One subsystem of AGORA2 Turicibacter sanguinis ERR1022323, a genome-scale metabolic model of Turicibacter sanguinis ERR1022323, version 2.01: 137 reactions and 218 genes.

1. Demand for ATP, Cytosolic
   ATP + H2O => ADP + H+ + phosphate  (cytosol)

2. DNA replication
   => DNA replication  (cytosol)
   Genes: unknown gene and ERR1022323.contigs.RAST.CDS.5448 and (ERR1022323.contigs.RAST.CDS.2095 or ERR1022323.contigs.RAST.CDS.5481) and (ERR1022323.contigs.RAST.CDS.5567 or ERR1022323.contigs.RAST.CDS.936) and (ERR1022323.contigs.RAST.CDS.4568 or ERR1022323.contigs.RAST.CDS.1711) and ERR1022323.contigs.RAST.CDS.6805 and unknown gene and (ERR1022323.contigs.RAST.CDS.2636 or ERR1022323.contigs.RAST.CDS.4250 or ERR1022323.contigs.RAST.CDS.4248 or ERR1022323.contigs.RAST.CDS.2547 or ERR1022323.contigs.RAST.CDS.3402) and (ERR1022323.contigs.RAST.CDS.2502 or ERR1022323.contigs.RAST.CDS.4583) and (ERR1022323.contigs.RAST.CDS.2078 or ERR1022323.contigs.RAST.CDS.5536 or ERR1022323.contigs.RAST.CDS.4020 or ERR1022323.contigs.RAST.CDS.88 or ERR1022323.contigs.RAST.CDS.3658) and ERR1022323.contigs.RAST.CDS.5447 and (ERR1022323.contigs.RAST.CDS.6712 or ERR1022323.contigs.RAST.CDS.573 or ERR1022323.contigs.RAST.CDS.504 or ERR1022323.contigs.RAST.CDS.5340 or ERR1022323.contigs.RAST.CDS.2364 or ERR1022323.contigs.RAST.CDS.3157 or ERR1022323.contigs.RAST.CDS.464) and (ERR1022323.contigs.RAST.CDS.6701 or ERR1022323.contigs.RAST.CDS.5943) and (ERR1022323.contigs.RAST.CDS.3419 or ERR1022323.contigs.RAST.CDS.2968) and ERR1022323.contigs.RAST.CDS.5463 and (ERR1022323.contigs.RAST.CDS.4582 or ERR1022323.contigs.RAST.CDS.3145 or ERR1022323.contigs.RAST.CDS.1014) and ERR1022323.contigs.RAST.CDS.5958 and (ERR1022323.contigs.RAST.CDS.893 or ERR1022323.contigs.RAST.CDS.6827) and (ERR1022323.contigs.RAST.CDS.5878 or ERR1022323.contigs.RAST.CDS.4567 or ERR1022323.contigs.RAST.CDS.8) and (ERR1022323.contigs.RAST.CDS.1012 or ERR1022323.contigs.RAST.CDS.1245) and (ERR1022323.contigs.RAST.CDS.631 or ERR1022323.contigs.RAST.CDS.6700) and (ERR1022323.contigs.RAST.CDS.3542 or ERR1022323.contigs.RAST.CDS.2021) and (ERR1022323.contigs.RAST.CDS.6682 or ERR1022323.contigs.RAST.CDS.2026 or ERR1022323.contigs.RAST.CDS.2969)

3. Protein biosynthesis
   => Protein biosynthesis  (cytosol)
   Genes: (ERR1022323.contigs.RAST.CDS.1112 or ERR1022323.contigs.RAST.CDS.3633) and (ERR1022323.contigs.RAST.CDS.3096 or ERR1022323.contigs.RAST.CDS.2351) and unknown gene and (ERR1022323.contigs.RAST.CDS.4019 or ERR1022323.contigs.RAST.CDS.3323) and (ERR1022323.contigs.RAST.CDS.5981 or ERR1022323.contigs.RAST.CDS.1066) and (ERR1022323.contigs.RAST.CDS.3097 or ERR1022323.contigs.RAST.CDS.2350) and (ERR1022323.contigs.RAST.CDS.3107 or ERR1022323.contigs.RAST.CDS.2005) and (ERR1022323.contigs.RAST.CDS.3102 or ERR1022323.contigs.RAST.CDS.2345) and (ERR1022323.contigs.RAST.CDS.6720 or ERR1022323.contigs.RAST.CDS.2825 or ERR1022323.contigs.RAST.CDS.4399) and (ERR1022323.contigs.RAST.CDS.6392 or ERR1022323.contigs.RAST.CDS.428) and (ERR1022323.contigs.RAST.CDS.1015 or ERR1022323.contigs.RAST.CDS.5818) and (ERR1022323.contigs.RAST.CDS.2006 or ERR1022323.contigs.RAST.CDS.3106) and (ERR1022323.contigs.RAST.CDS.2347 or ERR1022323.contigs.RAST.CDS.3100) and (ERR1022323.contigs.RAST.CDS.5043 or ERR1022323.contigs.RAST.CDS.1840 or ERR1022323.contigs.RAST.CDS.27) and (ERR1022323.contigs.RAST.CDS.523 or ERR1022323.contigs.RAST.CDS.5035) and (ERR1022323.contigs.RAST.CDS.4559 or ERR1022323.contigs.RAST.CDS.4171) and (ERR1022323.contigs.RAST.CDS.6778 or ERR1022323.contigs.RAST.CDS.4691) and (ERR1022323.contigs.RAST.CDS.3092 or ERR1022323.contigs.RAST.CDS.1986) and (ERR1022323.contigs.RAST.CDS.4555 or ERR1022323.contigs.RAST.CDS.894) and unknown gene and (ERR1022323.contigs.RAST.CDS.5962 or ERR1022323.contigs.RAST.CDS.1872) and (ERR1022323.contigs.RAST.CDS.2004 or ERR1022323.contigs.RAST.CDS.3108) and (ERR1022323.contigs.RAST.CDS.3109 or ERR1022323.contigs.RAST.CDS.2003) and unknown gene and (ERR1022323.contigs.RAST.CDS.1996 or ERR1022323.contigs.RAST.CDS.6724) and (ERR1022323.contigs.RAST.CDS.967 or ERR1022323.contigs.RAST.CDS.3484) and (ERR1022323.contigs.RAST.CDS.5006 or ERR1022323.contigs.RAST.CDS.4389) and (ERR1022323.contigs.RAST.CDS.2346 or ERR1022323.contigs.RAST.CDS.3101) and (ERR1022323.contigs.RAST.CDS.5044 or ERR1022323.contigs.RAST.CDS.28) and (ERR1022323.contigs.RAST.CDS.3089 or ERR1022323.contigs.RAST.CDS.1989) and (ERR1022323.contigs.RAST.CDS.2353 or ERR1022323.contigs.RAST.CDS.3094) and (ERR1022323.contigs.RAST.CDS.1871 or ERR1022323.contigs.RAST.CDS.5963) and (ERR1022323.contigs.RAST.CDS.2893 or ERR1022323.contigs.RAST.CDS.5832) and ERR1022323.contigs.RAST.CDS.1240 and (ERR1022323.contigs.RAST.CDS.5729 or ERR1022323.contigs.RAST.CDS.5030 or ERR1022323.contigs.RAST.CDS.431) and (ERR1022323.contigs.RAST.CDS.2007 or ERR1022323.contigs.RAST.CDS.3105) and (ERR1022323.contigs.RAST.CDS.1998 or ERR1022323.contigs.RAST.CDS.3080) and (ERR1022323.contigs.RAST.CDS.3103 or ERR1022323.contigs.RAST.CDS.2344) and (ERR1022323.contigs.RAST.CDS.6820 or ERR1022323.contigs.RAST.CDS.5782) and (ERR1022323.contigs.RAST.CDS.5519 or ERR1022323.contigs.RAST.CDS.3513) and (ERR1022323.contigs.RAST.CDS.6717 or ERR1022323.contigs.RAST.CDS.1888) and (ERR1022323.contigs.RAST.CDS.3324 or ERR1022323.contigs.RAST.CDS.4013) and (ERR1022323.contigs.RAST.CDS.3104 or ERR1022323.contigs.RAST.CDS.2343) and (ERR1022323.contigs.RAST.CDS.1994 or ERR1022323.contigs.RAST.CDS.3083) and (ERR1022323.contigs.RAST.CDS.3090 or ERR1022323.contigs.RAST.CDS.1988) and (ERR1022323.contigs.RAST.CDS.3634 or ERR1022323.contigs.RAST.CDS.663) and (ERR1022323.contigs.RAST.CDS.1993 or ERR1022323.contigs.RAST.CDS.3084) and (ERR1022323.contigs.RAST.CDS.5226 or ERR1022323.contigs.RAST.CDS.5968) and (ERR1022323.contigs.RAST.CDS.613 or ERR1022323.contigs.RAST.CDS.4566) and (ERR1022323.contigs.RAST.CDS.1068 or ERR1022323.contigs.RAST.CDS.4584) and (ERR1022323.contigs.RAST.CDS.2044 or ERR1022323.contigs.RAST.CDS.5039) and (ERR1022323.contigs.RAST.CDS.3859 or ERR1022323.contigs.RAST.CDS.1312) and (ERR1022323.contigs.RAST.CDS.1995 or ERR1022323.contigs.RAST.CDS.3082) and (ERR1022323.contigs.RAST.CDS.5959 or ERR1022323.contigs.RAST.CDS.1874) and ERR1022323.contigs.RAST.CDS.1241 and (ERR1022323.contigs.RAST.CDS.5050 or ERR1022323.contigs.RAST.CDS.2001) and (ERR1022323.contigs.RAST.CDS.2043 or ERR1022323.contigs.RAST.CDS.2145) and (ERR1022323.contigs.RAST.CDS.5045 or ERR1022323.contigs.RAST.CDS.29) and (ERR1022323.contigs.RAST.CDS.3095 or ERR1022323.contigs.RAST.CDS.2352) and (ERR1022323.contigs.RAST.CDS.6716 or ERR1022323.contigs.RAST.CDS.272) and (ERR1022323.contigs.RAST.CDS.2348 or ERR1022323.contigs.RAST.CDS.3099) and (ERR1022323.contigs.RAST.CDS.5482 or ERR1022323.contigs.RAST.CDS.4184) and (ERR1022323.contigs.RAST.CDS.2000 or ERR1022323.contigs.RAST.CDS.5049) and (ERR1022323.contigs.RAST.CDS.5631 or ERR1022323.contigs.RAST.CDS.2239 or ERR1022323.contigs.RAST.CDS.6005) and (ERR1022323.contigs.RAST.CDS.3506 or ERR1022323.contigs.RAST.CDS.5853) and (ERR1022323.contigs.RAST.CDS.6836 or ERR1022323.contigs.RAST.CDS.4900) and unknown gene and (ERR1022323.contigs.RAST.CDS.3093 or ERR1022323.contigs.RAST.CDS.2354 or ERR1022323.contigs.RAST.CDS.1985) and unknown gene and (ERR1022323.contigs.RAST.CDS.3322 or ERR1022323.contigs.RAST.CDS.4021) and (ERR1022323.contigs.RAST.CDS.6602 or ERR1022323.contigs.RAST.CDS.6119 or ERR1022323.contigs.RAST.CDS.6603) and (ERR1022323.contigs.RAST.CDS.3091 or ERR1022323.contigs.RAST.CDS.1987) and unknown gene and (ERR1022323.contigs.RAST.CDS.5983 or ERR1022323.contigs.RAST.CDS.1067) and (ERR1022323.contigs.RAST.CDS.2349 or ERR1022323.contigs.RAST.CDS.3098) and (ERR1022323.contigs.RAST.CDS.5388 or ERR1022323.contigs.RAST.CDS.6320) and (ERR1022323.contigs.RAST.CDS.6310 or ERR1022323.contigs.RAST.CDS.3461)

4. RNA transcription
   => RNA transcription  (cytosol)
   Genes: ERR1022323.contigs.RAST.CDS.6738 and unknown genes and (ERR1022323.contigs.RAST.CDS.53 or ERR1022323.contigs.RAST.CDS.30 or ERR1022323.contigs.RAST.CDS.5047) and ERR1022323.contigs.RAST.CDS.6579 and (ERR1022323.contigs.RAST.CDS.3081 or ERR1022323.contigs.RAST.CDS.1997) and (ERR1022323.contigs.RAST.CDS.6585 or ERR1022323.contigs.RAST.CDS.1149 or ERR1022323.contigs.RAST.CDS.6713) and unknown gene and (ERR1022323.contigs.RAST.CDS.4565 or ERR1022323.contigs.RAST.CDS.4402) and (ERR1022323.contigs.RAST.CDS.54 or ERR1022323.contigs.RAST.CDS.5048) and (ERR1022323.contigs.RAST.CDS.2150 or ERR1022323.contigs.RAST.CDS.2289 or ERR1022323.contigs.RAST.CDS.5696) and (ERR1022323.contigs.RAST.CDS.6819 or ERR1022323.contigs.RAST.CDS.2025) and (ERR1022323.contigs.RAST.CDS.2615 or ERR1022323.contigs.RAST.CDS.1138)

Boundary reactions, cytosol, leaves the system: 4-Hydroxy-benzyl alcohol; 5-deoxyribose; Hydroquinone.

Boundary reactions, cytosol, both ways: 4,5-dihydroxy-2,3-pentanedione; Produced biomass; Peptidoglycan polymer (n-1 subunits).

Boundary reactions, extracellular space, both ways: meso-2,6-Diaminoheptanedioate; Acetate; Acetaldehyde; N-acetyl-D-glucosamine; Adenosine; Adenosylcobalamin; 2-Oxoglutarate; L-alanine; L-alanyl-L-aspartate; L-alanyl-L-glutamine; L-alanyl-L-glutamate; L-alanylglycine; L-alanyl-L-histidine; L-alanyl-L-leucine; L-alanyl-L-threonine; L-arabinose; Arabinotriose; Arbutin; L-arginine; (R)-3-hydroxybutyrate; Biotin; calcium(2+); Cob(I)alamin; Cob(II)alamin; Cadmium; cellobiose; L-cysteinylglycine; Citrate; Chloride; Carbon dioxide; Co2+; chromate; Cu2+; Cytidine; 2-deoxyadenosine; Deoxycytidine; Deoxyguanosine; Deoxyinosine; Deoxyuridine; Ethanol; Fe2+; Fe3+; Ferrichrome; Folate; Formate; D-Fructose; D-Galactose; galactitol; D-Galacturonate; D-Glucosamine; D-glucose; D-glucuronate; L-glutamine; L-glutamate; Glycyl-L-asparagine; Glycyl-L-aspartate; Glycerol 3-phosphate; Gly-Cys; Glycyl-L-glutamine; Glycyl-L-glutamate; Glycylleucine; Glycyl-L-methionine; Glycylphenylalanine; Glycylproline; Glycyl-L-tyrosine; Guanosine; proton; Water; Hg2+; L-histidine; Hypoxanthine; L-isoleucine; Indole; Inosine; potassium; D-lactate; L-lactate; L-leucine; L-lysine; Maltose; Maltohexaose; maltotriose; D-Mannose; Melibiose; D-Methionine; L-methionine; L-methionyl-L-alanine; L-methionine-R-sulfoxide; L-Methionine Sulfoxide; magnesium; Mn2+; D-Mannitol; Menaquinone 7; Sodium; Ammonium; NMN; O2; octadecanoate (n-C18:0); Ornithine; Lead; L-phenylalanine; Protoheme; hydrogenphosphate; Diphosphate; Putrescine; Riboflavin; L-Rhamnose; Salicin; D-glucitol; L-serine; Siroheme; sulfate; Spermidine; Stachyose; Succinate; Sucrose; Thiamin; Thymidine; Trehalose; L-tryptophan; L-tyrosine; uracil; Urea; Uridine; L-valine; aldehydo-D-xylose; Zinc.

Genes: ERR1022323.contigs.RAST.CDS.5448, ERR1022323.contigs.RAST.CDS.2095, ERR1022323.contigs.RAST.CDS.5481, ERR1022323.contigs.RAST.CDS.5567, ERR1022323.contigs.RAST.CDS.936, ERR1022323.contigs.RAST.CDS.4568, ERR1022323.contigs.RAST.CDS.1711, ERR1022323.contigs.RAST.CDS.6805, ERR1022323.contigs.RAST.CDS.2636, ERR1022323.contigs.RAST.CDS.4250, ERR1022323.contigs.RAST.CDS.4248, ERR1022323.contigs.RAST.CDS.2547, ERR1022323.contigs.RAST.CDS.3402, ERR1022323.contigs.RAST.CDS.2502, ERR1022323.contigs.RAST.CDS.4583, ERR1022323.contigs.RAST.CDS.2078, ERR1022323.contigs.RAST.CDS.5536, ERR1022323.contigs.RAST.CDS.4020, ERR1022323.contigs.RAST.CDS.88, ERR1022323.contigs.RAST.CDS.3658, ERR1022323.contigs.RAST.CDS.5447, ERR1022323.contigs.RAST.CDS.6712, ERR1022323.contigs.RAST.CDS.573, ERR1022323.contigs.RAST.CDS.504, ERR1022323.contigs.RAST.CDS.5340, ERR1022323.contigs.RAST.CDS.2364, ERR1022323.contigs.RAST.CDS.3157, ERR1022323.contigs.RAST.CDS.464, ERR1022323.contigs.RAST.CDS.6701, ERR1022323.contigs.RAST.CDS.5943, ERR1022323.contigs.RAST.CDS.3419, ERR1022323.contigs.RAST.CDS.2968, ERR1022323.contigs.RAST.CDS.5463, ERR1022323.contigs.RAST.CDS.4582, ERR1022323.contigs.RAST.CDS.3145, ERR1022323.contigs.RAST.CDS.1014, ERR1022323.contigs.RAST.CDS.5958, ERR1022323.contigs.RAST.CDS.893, ERR1022323.contigs.RAST.CDS.6827, ERR1022323.contigs.RAST.CDS.5878, ERR1022323.contigs.RAST.CDS.4567, ERR1022323.contigs.RAST.CDS.8, ERR1022323.contigs.RAST.CDS.1012, ERR1022323.contigs.RAST.CDS.1245, ERR1022323.contigs.RAST.CDS.631, ERR1022323.contigs.RAST.CDS.6700, ERR1022323.contigs.RAST.CDS.3542, ERR1022323.contigs.RAST.CDS.2021, ERR1022323.contigs.RAST.CDS.6682, ERR1022323.contigs.RAST.CDS.2026, ERR1022323.contigs.RAST.CDS.2969, ERR1022323.contigs.RAST.CDS.1112, ERR1022323.contigs.RAST.CDS.3633, ERR1022323.contigs.RAST.CDS.3096, ERR1022323.contigs.RAST.CDS.2351, ERR1022323.contigs.RAST.CDS.4019, ERR1022323.contigs.RAST.CDS.3323, ERR1022323.contigs.RAST.CDS.5981, ERR1022323.contigs.RAST.CDS.1066, ERR1022323.contigs.RAST.CDS.3097, ERR1022323.contigs.RAST.CDS.2350, ERR1022323.contigs.RAST.CDS.3107, ERR1022323.contigs.RAST.CDS.2005, ERR1022323.contigs.RAST.CDS.3102, ERR1022323.contigs.RAST.CDS.2345, ERR1022323.contigs.RAST.CDS.6720, ERR1022323.contigs.RAST.CDS.2825, ERR1022323.contigs.RAST.CDS.4399, ERR1022323.contigs.RAST.CDS.6392, ERR1022323.contigs.RAST.CDS.428, ERR1022323.contigs.RAST.CDS.1015, ERR1022323.contigs.RAST.CDS.5818, ERR1022323.contigs.RAST.CDS.2006, ERR1022323.contigs.RAST.CDS.3106, ERR1022323.contigs.RAST.CDS.2347, ERR1022323.contigs.RAST.CDS.3100, ERR1022323.contigs.RAST.CDS.5043, ERR1022323.contigs.RAST.CDS.1840, ERR1022323.contigs.RAST.CDS.27, ERR1022323.contigs.RAST.CDS.523, ERR1022323.contigs.RAST.CDS.5035, ERR1022323.contigs.RAST.CDS.4559, ERR1022323.contigs.RAST.CDS.4171, ERR1022323.contigs.RAST.CDS.6778, ERR1022323.contigs.RAST.CDS.4691, ERR1022323.contigs.RAST.CDS.3092, ERR1022323.contigs.RAST.CDS.1986, ERR1022323.contigs.RAST.CDS.4555, ERR1022323.contigs.RAST.CDS.894, ERR1022323.contigs.RAST.CDS.5962, ERR1022323.contigs.RAST.CDS.1872, ERR1022323.contigs.RAST.CDS.2004, ERR1022323.contigs.RAST.CDS.3108, ERR1022323.contigs.RAST.CDS.3109, ERR1022323.contigs.RAST.CDS.2003, ERR1022323.contigs.RAST.CDS.1996, ERR1022323.contigs.RAST.CDS.6724, ERR1022323.contigs.RAST.CDS.967, ERR1022323.contigs.RAST.CDS.3484, ERR1022323.contigs.RAST.CDS.5006, ERR1022323.contigs.RAST.CDS.4389, ERR1022323.contigs.RAST.CDS.2346, ERR1022323.contigs.RAST.CDS.3101, ERR1022323.contigs.RAST.CDS.5044, ERR1022323.contigs.RAST.CDS.28, ERR1022323.contigs.RAST.CDS.3089, ERR1022323.contigs.RAST.CDS.1989, ERR1022323.contigs.RAST.CDS.2353, ERR1022323.contigs.RAST.CDS.3094, ERR1022323.contigs.RAST.CDS.1871, ERR1022323.contigs.RAST.CDS.5963, ERR1022323.contigs.RAST.CDS.2893, ERR1022323.contigs.RAST.CDS.5832, ERR1022323.contigs.RAST.CDS.1240, ERR1022323.contigs.RAST.CDS.5729, ERR1022323.contigs.RAST.CDS.5030, ERR1022323.contigs.RAST.CDS.431, ERR1022323.contigs.RAST.CDS.2007, ERR1022323.contigs.RAST.CDS.3105, ERR1022323.contigs.RAST.CDS.1998, ERR1022323.contigs.RAST.CDS.3080, ERR1022323.contigs.RAST.CDS.3103, ERR1022323.contigs.RAST.CDS.2344, ERR1022323.contigs.RAST.CDS.6820, ERR1022323.contigs.RAST.CDS.5782, ERR1022323.contigs.RAST.CDS.5519, ERR1022323.contigs.RAST.CDS.3513, ERR1022323.contigs.RAST.CDS.6717, ERR1022323.contigs.RAST.CDS.1888, ERR1022323.contigs.RAST.CDS.3324, ERR1022323.contigs.RAST.CDS.4013, ERR1022323.contigs.RAST.CDS.3104, ERR1022323.contigs.RAST.CDS.2343, ERR1022323.contigs.RAST.CDS.1994, ERR1022323.contigs.RAST.CDS.3083, ERR1022323.contigs.RAST.CDS.3090, ERR1022323.contigs.RAST.CDS.1988, ERR1022323.contigs.RAST.CDS.3634, ERR1022323.contigs.RAST.CDS.663, ERR1022323.contigs.RAST.CDS.1993, ERR1022323.contigs.RAST.CDS.3084, ERR1022323.contigs.RAST.CDS.5226, ERR1022323.contigs.RAST.CDS.5968, ERR1022323.contigs.RAST.CDS.613, ERR1022323.contigs.RAST.CDS.4566, ERR1022323.contigs.RAST.CDS.1068, ERR1022323.contigs.RAST.CDS.4584, ERR1022323.contigs.RAST.CDS.2044, ERR1022323.contigs.RAST.CDS.5039, ERR1022323.contigs.RAST.CDS.3859, ERR1022323.contigs.RAST.CDS.1312, ERR1022323.contigs.RAST.CDS.1995, ERR1022323.contigs.RAST.CDS.3082, ERR1022323.contigs.RAST.CDS.5959, ERR1022323.contigs.RAST.CDS.1874, ERR1022323.contigs.RAST.CDS.1241, ERR1022323.contigs.RAST.CDS.5050, ERR1022323.contigs.RAST.CDS.2001, ERR1022323.contigs.RAST.CDS.2043, ERR1022323.contigs.RAST.CDS.2145, ERR1022323.contigs.RAST.CDS.5045, ERR1022323.contigs.RAST.CDS.29, ERR1022323.contigs.RAST.CDS.3095, ERR1022323.contigs.RAST.CDS.2352, ERR1022323.contigs.RAST.CDS.6716, ERR1022323.contigs.RAST.CDS.272, ERR1022323.contigs.RAST.CDS.2348, ERR1022323.contigs.RAST.CDS.3099, ERR1022323.contigs.RAST.CDS.5482, ERR1022323.contigs.RAST.CDS.4184, ERR1022323.contigs.RAST.CDS.2000, ERR1022323.contigs.RAST.CDS.5049, ERR1022323.contigs.RAST.CDS.5631, ERR1022323.contigs.RAST.CDS.2239, ERR1022323.contigs.RAST.CDS.6005, ERR1022323.contigs.RAST.CDS.3506, ERR1022323.contigs.RAST.CDS.5853, ERR1022323.contigs.RAST.CDS.6836, ERR1022323.contigs.RAST.CDS.4900, ERR1022323.contigs.RAST.CDS.3093, ERR1022323.contigs.RAST.CDS.2354, ERR1022323.contigs.RAST.CDS.1985, ERR1022323.contigs.RAST.CDS.3322, ERR1022323.contigs.RAST.CDS.4021, ERR1022323.contigs.RAST.CDS.6602, ERR1022323.contigs.RAST.CDS.6119, ERR1022323.contigs.RAST.CDS.6603, ERR1022323.contigs.RAST.CDS.3091, ERR1022323.contigs.RAST.CDS.1987, ERR1022323.contigs.RAST.CDS.5983, ERR1022323.contigs.RAST.CDS.1067, ERR1022323.contigs.RAST.CDS.2349, ERR1022323.contigs.RAST.CDS.3098, ERR1022323.contigs.RAST.CDS.5388, ERR1022323.contigs.RAST.CDS.6320, ERR1022323.contigs.RAST.CDS.6310, ERR1022323.contigs.RAST.CDS.3461, ERR1022323.contigs.RAST.CDS.6738, ERR1022323.contigs.RAST.CDS.53, ERR1022323.contigs.RAST.CDS.30, ERR1022323.contigs.RAST.CDS.5047, ERR1022323.contigs.RAST.CDS.6579, ERR1022323.contigs.RAST.CDS.3081, ERR1022323.contigs.RAST.CDS.1997, ERR1022323.contigs.RAST.CDS.6585, ERR1022323.contigs.RAST.CDS.1149, ERR1022323.contigs.RAST.CDS.6713, ERR1022323.contigs.RAST.CDS.4565, ERR1022323.contigs.RAST.CDS.4402, ERR1022323.contigs.RAST.CDS.54, ERR1022323.contigs.RAST.CDS.5048, ERR1022323.contigs.RAST.CDS.2150, ERR1022323.contigs.RAST.CDS.2289, ERR1022323.contigs.RAST.CDS.5696, ERR1022323.contigs.RAST.CDS.6819, ERR1022323.contigs.RAST.CDS.2025, ERR1022323.contigs.RAST.CDS.2615, ERR1022323.contigs.RAST.CDS.1138

Subsystem: Exchange/demand reaction